Pathway: Biosynthesis of enediyne antibiotics - Mycobacterium burgundiense
KEGG pathway mbug01059
Organism: Mycobacterium burgundiense (Prokaryotes > Bacteria > Actinomycetota > Mycolicibacterium)
Genes are placed on KEGG's reference pathway by orthology. The organism may not use every step.
Only part of this genome's gene assignments is listed here.
Class: Metabolism > Metabolism of terpenoids and polyketides

## Reactions
* Malonyl-CoA => 6-Methylsalicylate. Acetyl-CoA + 3 Malonyl-CoA + NADPH + H+ <=> 6-Methylsalicylate + 4 CoA + 3 CO2 + NADP+ + H2O (R07253, EC 2.3.1.165). Catalysed by 6-methylsalicylic acid synthase: MU0053_001753.
